A KEGG organism pathway
Organism: Paraburkholderia caffeinilytica (Prokaryotes > Bacteria > Betaproteobacteria > Paraburkholderia)
Derived from the reference map by orthology, which does not show that the pathway is active here.

## Reaction sequence 1 (genes listed for only part of it)
1) L-Glutamate => 4-Aminobutanoate. Reaction R00261. No gene is listed for this step.
2) 4-Aminobutanoate <=> Succinate semialdehyde. 4-Aminobutanoate + 2-Oxoglutarate <=> Succinate semialdehyde + L-Glutamate (R01648, EC 2.6.1.19). Catalysed by 4-aminobutyrate aminotransferase: DSC91_000822. Alternatively: 4-Aminobutanoate + Pyruvate <=> Succinate semialdehyde + L-Alanine (R10178, EC 2.6.1.96). Catalysed by 4-aminobutyrate---pyruvate transaminase: DSC91_006868.
3) Succinate semialdehyde => Succinate. Succinate semialdehyde + NAD+ + H2O <=> Succinate + NADH + H+ (R00713, EC 1.2.1.16). Catalysed by succinate-semialdehyde dehydrogenase / glutarate-semialdehyde dehydrogenase: DSC91_000821, DSC91_002294, DSC91_002946, DSC91_003428, DSC91_004118, DSC91_006863, DSC91_007658. Alternatively: Succinate semialdehyde + NADP+ + H2O <=> Succinate + NADPH + H+ (R00714, EC 1.2.1.16, 1.2.1.79). Catalysed by succinate-semialdehyde dehydrogenase / glutarate-semialdehyde dehydrogenase: DSC91_000821, DSC91_002294, DSC91_002946, DSC91_003428, DSC91_004118, DSC91_006863, DSC91_007658.

## Further reactions
- L-Glutamate <=> Ammonia + 2-Oxoglutarate. L-Glutamate + NAD+ + H2O <=> 2-Oxoglutarate + Ammonia + NADH + H+ (R00243, EC 1.4.1.2, 1.4.1.3). Catalysed by glutamate dehydrogenase (NAD(P)+): DSC91_004781; glutamate dehydrogenase: DSC91_000830.
- L-Glutamate <=> Ammonia + 2-Oxoglutarate. L-Glutamate + NADP+ + H2O <=> 2-Oxoglutarate + Ammonia + NADPH + H+ (R00248, EC 1.4.1.13, 1.4.1.3). Catalysed by glutamate dehydrogenase (NAD(P)+): DSC91_004781; glutamate synthase (NADPH) large chain: DSC91_005009; glutamate synthase (NADPH) small chain: DSC91_005008.
- L-Glutamine + 2-Oxoglutarate => L-Glutamate. 2 L-Glutamate + NADP+ <=> L-Glutamine + 2-Oxoglutarate + NADPH + H+ (R00114, EC 1.4.1.13). Catalysed by glutamate synthase (NADPH) large chain: DSC91_005009; glutamate synthase (NADPH) small chain: DSC91_005008.
- L-Glutamate => L-Glutamine. ATP + L-Glutamate + Ammonia <=> ADP + Orthophosphate + L-Glutamine (R00253, EC 6.3.1.2). Catalysed by glutamine synthetase: DSC91_001067, DSC91_002159, DSC91_007478.
- L-Glutamine => Ammonia + L-Glutamate. L-Glutamine + H2O <=> L-Glutamate + Ammonia (R00256, EC 3.5.1.2, 3.5.1.38, 6.3.5.5). Catalysed by glutaminase: DSC91_001212; carbamoyl-phosphate synthase large subunit: DSC91_004251; glutamin-(asparagin-)ase: DSC91_000094.
- L-Glutamine => Carbamoyl phosphate. 2 ATP + L-Glutamine + HCO3- + H2O <=> 2 ADP + Orthophosphate + L-Glutamate + Carbamoyl phosphate (R00575, EC 6.3.5.5). Catalysed by carbamoyl-phosphate synthase large subunit: DSC91_004251.
- L-Glutamine => D-Glucosamine 6-phosphate. L-Glutamine + D-Fructose 6-phosphate <=> L-Glutamate + D-Glucosamine 6-phosphate (R00768, EC 2.6.1.16). Catalysed by glutamine---fructose-6-phosphate transaminase (isomerizing): DSC91_002711, DSC91_005119, DSC91_005730.
- L-Glutamine => 5-Phosphoribosylamine. 5-Phosphoribosylamine + Diphosphate + L-Glutamate <=> L-Glutamine + 5-Phospho-alpha-D-ribose 1-diphosphate + H2O (R01072, EC 2.4.2.14). Catalysed by amidophosphoribosyltransferase: DSC91_002859.
- (S)-1-Pyrroline-5-carboxylate <=> L-Glutamate. (S)-1-Pyrroline-5-carboxylate + NAD+ + 2 H2O <=> L-Glutamate + NADH + H+ (R00707, EC 1.2.1.88). Catalysed by RHH-type transcriptional regulator, proline utilization regulon repressor / proline dehydrogenase / delta 1-pyrroline-5-carboxylate dehydrogenase: DSC91_005283.
- (S)-1-Pyrroline-5-carboxylate <=> L-Glutamate. (S)-1-Pyrroline-5-carboxylate + NADP+ + 2 H2O <=> L-Glutamate + NADPH + H+ (R00708, EC 1.2.1.88). Catalysed by RHH-type transcriptional regulator, proline utilization regulon repressor / proline dehydrogenase / delta 1-pyrroline-5-carboxylate dehydrogenase: DSC91_005283.
- L-Alanine => Pyruvate. L-Alanine + Glyoxylate <=> Pyruvate + Glycine (R00369, EC 2.6.1.44). Catalysed by alanine-glyoxylate transaminase / serine-glyoxylate transaminase / serine-pyruvate transaminase: DSC91_002971.
- L-Aspartate => Oxaloacetate. L-Aspartate + H2O + Oxygen <=> Oxaloacetate + Ammonia + Hydrogen peroxide (R00357, EC 1.4.3.16). Catalysed by L-aspartate oxidase: DSC91_004556.
- L-Asparagine => L-Aspartate. L-Asparagine + H2O <=> L-Aspartate + Ammonia (R00485, EC 3.5.1.1, 3.5.1.38). Catalysed by L-asparaginase: DSC91_007027; glutamin-(asparagin-)ase: DSC91_000094; L-asparaginase / beta-aspartyl-peptidase: DSC91_004537.
- L-Aspartate => Fumarate. L-Aspartate <=> Fumarate + Ammonia (R00490, EC 4.3.1.1). Catalysed by aspartate ammonia-lyase: DSC91_002425.
- L-Aspartate <=> D-Aspartate (R00491, EC 5.1.1.13). Catalysed by aspartate racemase: DSC91_000222, DSC91_006555.
- N6-(1,2-Dicarboxyethyl)-AMP => Fumarate. N6-(1,2-Dicarboxyethyl)-AMP <=> Fumarate + AMP (R01083, EC 4.3.2.2). Catalysed by adenylosuccinate lyase: DSC91_004783.
- L-Aspartate => N-Carbamoyl-L-aspartate. Carbamoyl phosphate + L-Aspartate <=> Orthophosphate + N-Carbamoyl-L-aspartate (R01397, EC 2.1.3.2). Catalysed by aspartate carbamoyltransferase catalytic subunit: DSC91_001996, DSC91_006036.
- L-Aspartate => N-(L-Arginino)succinate. ATP + L-Citrulline + L-Aspartate <=> AMP + Diphosphate + N-(L-Arginino)succinate (R01954, EC 6.3.4.5). Catalysed by argininosuccinate synthase: DSC91_004616.
- N-(L-Arginino)succinate => Fumarate. N-(L-Arginino)succinate <=> Fumarate + L-Arginine (R01086, EC 4.3.2.1). Catalysed by argininosuccinate lyase: DSC91_003345, DSC91_006210.

## Compounds on the reference map, across all species
Ammonia; Pyruvate; L-Glutamate; 2-Oxoglutarate; Oxaloacetate; L-Alanine; Succinate; L-Aspartate; L-Glutamine; Fumarate; L-Asparagine; Citrate; Carbamoyl phosphate; Succinate semialdehyde; 4-Aminobutanoate; D-Glucosamine 6-phosphate; D-Aspartate; N-Carbamoyl-L-aspartate; 2-Oxoglutaramate; N-Acetyl-L-aspartate; 2-Oxosuccinamate; 5-Phosphoribosylamine; N-(L-Arginino)succinate; N6-(1,2-Dicarboxyethyl)-AMP; (S)-1-Pyrroline-5-carboxylate; N-Acetylaspartylglutamate; beta-Citryl-L-glutamate; N-Acetylaspartylglutamylglutamate

The pathway described above: Alanine, aspartate and glutamate metabolism - Paraburkholderia caffeinilytica
KEGG pathway pcaf00250
Class: Metabolism > Amino acid metabolism

## Related pathways
- Glycolysis / Gluconeogenesis; Citrate cycle (TCA cycle); Arginine biosynthesis; Purine metabolism; Pyrimidine metabolism; Glycine, serine and threonine metabolism; Monobactam biosynthesis; Lysine biosynthesis; Arginine and proline metabolism; Histidine metabolism; beta-Alanine metabolism; Cyanoamino acid metabolism; D-Amino acid metabolism; Glutathione metabolism; Amino sugar and nucleotide sugar metabolism; Pyruvate metabolism; Glyoxylate and dicarboxylate metabolism; Butanoate metabolism; C5-Branched dibasic acid metabolism; Nicotinate and nicotinamide metabolism; Pantothenate and CoA biosynthesis; Porphyrin metabolism; Nitrogen metabolism
